Organism: Gossypium hirsutum
Source: MapMan bin assignment (PLAZA 5.0)

Genes assigned to this bin (4):
Gohir.A05G159600, Gohir.A06G211400, Gohir.D05G162300, Gohir.D06G209800

MapMan bin: Multi-process regulation > Programmed Cell Death (PCD) system > PCD regulatory protein (NSL1)
Identifier: 27.2.12
Parent bin: Multi-process regulation > Programmed Cell Death (PCD) system
